Organism: Streptomyces coelicolor A3 2 CFB NBC 0001, genome GCF_008931305.1 (Actinomycetota); 7 of 11 orthologous groups of one pathway present.

- ThiC, 4-amino-2-methyl-5-hydroxymethylpyrimidine (HMP) synthase ThiC (COG0422; EC 4.1.99.17): FQ762_RS20260 (WP_011029315.1, 612 aa)
  5-amino-1-(5-phospho-beta-D-ribosyl)imidazole + S-adenosyl-L-methionine = 4-amino-2-methyl-5-(phosphooxymethyl)pyrimidine + CO + 5'-deoxyadenosine + formate + L-methionine + 3 H(+)
- ThiD, Hydroxymethylpyrimidine/phosphomethylpyrimidine kinase (COG0351; EC 2.7.1.49;EC 2.7.4.7): FQ762_RS28775 (WP_003973431.1, 269 aa)
  4-amino-5-hydroxymethyl-2-methylpyrimidine + ATP = 4-amino-2-methyl-5-(phosphooxymethyl)pyrimidine + ADP + H(+); 4-amino-2-methyl-5-(phosphooxymethyl)pyrimidine + ATP = 4-amino-2-methyl-5-(diphosphooxymethyl)pyrimidine + ADP
- ThiS, Sulfur carrier protein ThiS (COG2104): FQ762_RS10765 (WP_003976708.1, 66 aa)
- ThiE, Thiamine monophosphate synthase (COG0352; EC 2.5.1.3): FQ762_RS10745 (WP_003976712.1, 223 aa)
  (1) 2-[(2R,5Z)-2-carboxy-4-methylthiazol-5(2H)-ylidene]ethyl phosphate + 4-amino-2-methyl-5-(diphosphooxymethyl)pyrimidine + 2 H(+) = thiamine phosphate + CO2 + diphosphate. (2) 2-(2-carboxy-4-methylthiazol-5-yl)ethyl phosphate + 4-amino-2-methyl-5-(diphosphooxymethyl)pyrimidine + 2 H(+) = thiamine phosphate + CO2 + diphosphate. (3) 4-methyl-5-(2-phosphooxyethyl)-thiazole + 4-amino-2-methyl-5-(diphosphooxymethyl)pyrimidine + H(+) = thiamine phosphate + diphosphate
- ThiG, Thiazole synthase ThiGH, ThiG subunit (COG2022; EC 2.8.1.10): FQ762_RS10770 (WP_003976707.1, 264 aa)
  [ThiS sulfur-carrier protein]-C-terminal-Gly-aminoethanethioate + 2-iminoacetate + 1-deoxy-D-xylulose 5-phosphate = [ThiS sulfur-carrier protein]-C-terminal Gly-Gly + 2-[(2R,5Z)-2-carboxy-4-methylthiazol-5(2H)-ylidene]ethyl phosphate + 2 H2O + H(+)
- ThiH, 2-iminoacetate synthase ThiH (COG1060; EC 4.1.99.19): FQ762_RS22925 (WP_011029648.1, 867 aa), FQ762_RS23255 (WP_003974455.1, 387 aa), FQ762_RS23545 (WP_011029726.1, 399 aa)
  L-tyrosine + S-adenosyl-L-methionine + NADPH = 2-iminoacetate + 4-methylphenol + 5'-deoxyadenosine + L-methionine + NADP(+)
- ThiL, Thiamine monophosphate kinase (COG0611; EC 2.7.4.16): FQ762_RS28770 (WP_003973432.1, 322 aa)
  thiamine phosphate + ATP = thiamine diphosphate + ADP
Not found in this genome: ThiI (COG0301), ThiM (COG2145), ThiN (COG1564), ThiR (COG1992)

Pathway or system: Thiamine biosynthesis.
